Receptor: C4st
Organism: Drosophila melanogaster

Ligands in cell-cell communication lists:
- BthD (Selenoprotein BthD): listed by FlyPhoneDB2; other; low rank; prediction
- CG31145 (Extracellular serine/threonine protein CG31145): listed by FlyPhoneDB2; other; low rank; prediction
- Obp56d (General odorant-binding protein 56d): listed by FlyPhoneDB2; other; low rank; prediction